Organism: Mus musculus (translated from human by orthology)
Modification: phosphorylation
Evidence: text mining, prediction, high-throughput screens or automatic expansion of pathway diagrams; not curated as such by hand; the effect may be indirect

Proteins and sites reported downstream:
Acly: Ser455 [Sparser; PMID 27015560]
Akt1: Thr308 [Sparser; PMID 19402821, 9368760]; Ser473 [Sparser; PMID 12875741, 19183465]
Akt1s1: Thr247 [REACH, Sparser; PMID 20163929, 22490886]
App: Thr668 [REACH; PMID 19167357]; Thr743 [REACH; PMID 19167357]
Ar: Ser217 [REACH, Sparser; PMID 19679072, 27487144]
Bad: Ser112 [REACH; PMID 20179209]; Ser136 [REACH, RLIMS-P; PMID 24049436, 9346240]; Ser155 [REACH, Sparser; PMID 10949026]
Bcl2l11: Ser65 [REACH; PMID 32050589]; Ser69 [REACH; PMID 32050589]
Cav1: Tyr14 [Sparser; PMID 12135605]
Chek1: Ser280 [REACH; PMID 15710331]
Ctnnb1: Ser552 [REACH; PMID 27384483, 29668981]; Ser675 [REACH; PMID 27863006]
Eif4ebp1: Ser64 [REACH; PMID 28178522]
Esr1: Ser122 [REACH, Sparser; PMID 25062775, 28096479]; Ser171 [REACH; PMID 28096479]
Flna: Ser2152 [Sparser; PMID 18598695]
Foxg1: Thr271 [REACH, Sparser; PMID 22357867]
Foxo1: Thr24 [REACH, Sparser; PMID 12891709, 25531007, 25676570, 28881681]; Ser253 [REACH; PMID 25531007, 25676570]; Ser316 [REACH, Sparser; PMID 12891709, 25531007, 25676570]
Foxo3: Ser252 [REACH; PMID 28774889]
Gsk3a: Ser21 [Sparser; PMID 10561508]
Gsk3b: Ser9 [REACH, Sparser; PMID 25880554, 26637371]
Hdac3: Ser424 [REACH; PMID 32398667]
Igf1r: Tyr981 [REACH, Sparser; PMID 32849999]; Tyr1163 [Sparser; PMID 19258508]; Tyr1167 [REACH; PMID 23675206]; Tyr1168 [REACH; PMID 23675206]
Irs1: Ser302 [REACH, Sparser; PMID 11160134, 15589136, 26474286]; Ser307 [RLIMS-P; PMID 15952059]; Tyr608 [REACH, Sparser; PMID 19762915, 22362362, 22941977, 25886138, 28545881]; Ser612 [REACH, Sparser; PMID 26474286, 26956053]; Ser632 [REACH; PMID 26474286]; Ser635 [REACH; PMID 26474286]; Tyr891 [REACH; PMID 25886138]; Ser1097 [REACH; PMID 26474286, 26956053]
Nos1: Ser847 [REACH; PMID 28932186]; Ser1412 [REACH; PMID 28932186]; Ser1446 [REACH; PMID 28932186]
Nos3: Ser1176 [REACH, Sparser; PMID 16225848]
Pdpk1: Ser244 [REACH; PMID 22575459]
Prex1: Ser1170 [Sparser; PMID 25961466]
Prkaa1: Ser496 [REACH, Sparser; PMID 24467442]
Ptk2: Tyr397 [REACH, Sparser; PMID 15694384, 20230795]; Tyr428 [REACH, Sparser; PMID 15694384, 20230795]
Pxn: Tyr118 [REACH; PMID 20230795]; Ser126 [REACH; PMID 20395438]; Ser178 [REACH; PMID 20395438]
Rps6kb1: Thr252 [REACH; PMID 23119004]; Thr412 [REACH, Sparser; PMID 19795384, 19956695, 23119004]
Rxra: Ser22 [REACH; PMID 32249683]
Shc1: Tyr268 [REACH, Sparser; PMID 19008912]; Tyr313 [REACH, Sparser; PMID 19008912]; Tyr423 [REACH, Sparser; PMID 19008912]
Src: Tyr418 [REACH; PMID 22148072]; Tyr424 [REACH; PMID 22148072]
Stat3: Tyr704 [REACH, Sparser; PMID 11777539, 24491388]; Tyr705 [REACH, Sparser; PMID 11777539, 24491388]
Stk11: Ser431 [Sparser; PMID 19274086]
Stx7: Ser126 [REACH, Sparser; PMID 31665227]
Tbc1d1: Ser231 [REACH; PMID 27550988]; Ser237 [REACH; PMID 27550988]
Tbc1d4: Ser673 [RLIMS-P; PMID 17617058]
Th: Ser31 [Sparser; PMID 28611445]; Ser62 [Sparser; PMID 28611445]
Tsc2: Ser939 [REACH; PMID 24612393]; Thr1465 [REACH; PMID 24612393]
Wnk1: Thr58 [REACH; PMID 22119528]
Ybx1: Ser100 [REACH; PMID 23641145]

Upstream protein: Igf1
Protein name: Insulin-like growth factor 1